Organism: Lotus japonicus
Source: MapMan bin assignment (PLAZA 5.0)

Genes assigned to this bin (2):
- Lj1g0007502
- Lj5g0012770

MapMan bin: Phytohormone action > brassinosteroid > perception and signal transduction > receptor complex > receptor kinase inhibitor (BKI)
Identifier: 11.3.2.1.3
Parent bin: Phytohormone action > brassinosteroid > perception and signal transduction > receptor complex
